N(7)-methylguanine-tRNA biosynthesis in Lophiotrema nucula

Class: tRNA modification. Proteins placed by automatic annotation (unreviewed entries).

Member: tRNA (guanine(46)-N(7))-methyltransferase (EC 2.1.1.33). Genes: TRM8 (BDV96DRAFT_485379, A0A6A5ZP43)
  guanosine(46) in tRNA + S-adenosyl-L-methionine = N(7)-methylguanosine(46) in tRNA + S-adenosyl-L-homocysteine [RHEA:42708]
Other members. Genes: BDV96DRAFT_488417 (A0A6A5ZJ93)
